# Protein export - Candidatus Methanomassiliicoccus intestinalis Issoire-Mx1
KEGG pathway mer03060
Organism: Candidatus Methanomassiliicoccus intestinalis Issoire-Mx1 (Prokaryotes > Archaea > Thermoplasmatota > Methanomassiliicoccus)
Projected from a reference pathway through KEGG orthologs, so not all of it need apply to this organism.
Class: Genetic Information Processing > Folding, sorting and degradation

## Genes
- MMINT_04560: preprotein translocase SecY [K03076]
- MMINT_10970: signal recognition particle protein Srp54 [K03106; EC 3.6.5.4]
- MMINT_19350: signal recognition particle-docking protein FtsY [K03110]
- secE (MMINT_17390): preprotein translocase subunit SecE [K07342]
- MMINT_04930: hypothetical protein [K03105]
- MMINT_10620: arsenite efflux ATP-binding protein ArsA [K01551; EC 7.3.2.7, 7.3.-.-]
- MMINT_03450: Arsenical pump-driving ATPase [K01551; EC 7.3.2.7, 7.3.-.-]
- MMINT_00020: signal peptidase I [K13280; EC 3.4.21.89]
- MMINT_01240: Signal peptidase I [K13280; EC 3.4.21.89]
